Pyridoxal phosphate biosynthesis in Polymorphum gilvum SL003B-26A1

Genome GCF_000192745.1 (Alphaproteobacteria); 6 of 8 orthologous groups present.

- PdxB, 4-phosphoerythronate dehydrogenase (COG1052; EC 1.1.1.290): SL003B_RS00340 (WP_013650829.1, 328 aa), SL003B_RS03970 (WP_041375368.1, 320 aa)
  4-phospho-D-erythronate + NAD(+) = (R)-3-hydroxy-2-oxo-4-phosphooxybutanoate + NADH + H(+)
- dxs, Deoxyxylulose-5-phosphate synthase (COG1154; EC 2.2.1.7): SL003B_RS16645 (WP_041375598.1, 648 aa)
  D-glyceraldehyde 3-phosphate + pyruvate + H(+) = 1-deoxy-D-xylulose 5-phosphate + CO2
- pdxA, 4-hydroxy-L-threonine phosphate dehydrogenase PdxA (COG1995; EC 1.1.1.262): SL003B_RS12100 (WP_041375512.1, 339 aa)
  4-(phosphooxy)-L-threonine + NAD(+) = 3-amino-2-oxopropyl phosphate + CO2 + NADH
- pdxJ, Pyridoxine 5'-phosphate synthase PdxJ (COG0854; EC 2.6.99.2): SL003B_RS07095 (WP_013652147.1, 248 aa)
  3-amino-2-oxopropyl phosphate + 1-deoxy-D-xylulose 5-phosphate = pyridoxine 5'-phosphate + phosphate + 2 H2O + H(+)
- pdxK, Pyridoxal/pyridoxine/pyridoxamine kinase (COG2240; EC 2.7.1.35): SL003B_RS01655 (WP_013651092.1, 295 aa)
  pyridoxal + ATP = pyridoxal 5'-phosphate + ADP + H(+)
- pdxH, Pyridoxine/pyridoxamine 5'-phosphate oxidase (COG0259; EC 1.4.3.5): SL003B_RS16600 (WP_013654020.1, 212 aa)
  (1) pyridoxamine 5'-phosphate + O2 + H2O = pyridoxal 5'-phosphate + H2O2 + NH4(+). (2) pyridoxine 5'-phosphate + O2 = pyridoxal 5'-phosphate + H2O2
Not found in this genome: SNZ1 (COG0214), SNZ2 (COG0311)
